Tricarboxylic acid cycle in Enterococcus aquimarinus

Class: Carbohydrate metabolism. Proteins placed by automatic annotation (unreviewed entries).

Sub-pathway: isocitrate from oxaloacetate
Step 1 of 2: citrate synthase (unknown stereospecificity) (EC 2.3.3.16); citrate (Si)-synthase (EC 2.3.3.1). Genes: RU93_GL001001 (A0A1L8QW90)
  oxaloacetate + acetyl-CoA + H2O = citrate + CoA + H(+) [RHEA:16845]
Step 2 of 2: aconitate hydratase (EC 4.2.1.3). Genes: RU93_GL001002 (A0A1L8QW95)
  citrate = D-threo-isocitrate [RHEA:10336]
